Organism: Owenweeksia hongkongensis DSM 17368. Proteins placed by automatic annotation (unreviewed entries).

Sub-pathway: L-leucine from 3-methyl-2-oxobutanoate
Step 2 of 4: 3-isopropylmalate dehydratase (EC 4.2.1.33). Genes: leuC (Oweho_2470, G8R7Q9), leuD (Oweho_2471, G8R7R0)
  (2R,3S)-3-isopropylmalate = (2S)-2-isopropylmalate [RHEA:32287]
Step 3 of 4: 3-isopropylmalate dehydrogenase (EC 1.1.1.85). Genes: leuB (Oweho_2472, G8R7R1)
  (2R,3S)-3-isopropylmalate + NAD(+) = 4-methyl-2-oxopentanoate + CO2 + NADH [RHEA:32271]
Step 4 of 4: branched-chain-amino-acid transaminase (EC 2.6.1.42). Genes: Oweho_3148 (G8R375)
  L-leucine + 2-oxoglutarate = 4-methyl-2-oxopentanoate + L-glutamate [RHEA:18321]
  L-isoleucine + 2-oxoglutarate = (S)-3-methyl-2-oxopentanoate + L-glutamate [RHEA:24801]
  L-valine + 2-oxoglutarate = 3-methyl-2-oxobutanoate + L-glutamate [RHEA:24813]

Pathway: L-leucine biosynthesis (amino-acid biosynthesis) in Owenweeksia hongkongensis DSM 17368.
